Pathway: Phosphotransferase system (PTS) - Mycetohabitans rhizoxinica
KEGG pathway brh02060
Organism: Mycetohabitans rhizoxinica (Prokaryotes > Bacteria > Betaproteobacteria > Mycetohabitans)
Projected from a reference pathway through KEGG orthologs, so not all of it need apply to this organism.
Class: Environmental Information Processing > Membrane transport

The phosphoenolpyruvate (PEP)-dependent phosphotransferase system (PTS) is a major mechanism used by bacteria for uptake of carbohydrates, particularly hexoses, hexitols, and disaccharides, where the source of energy is from PEP. The PTS consists of two general components, enzyme I (EI) and histidine phosphocarrier protein (HPr), and of membrane-bound sugar specific permeases (enzymes II). Each enzyme II (EII) complex consists of one or two hydrophobic integral membrane domains (domains C and D) and two hydrophilic domains (domains A and B). EII complexes may exist as distinct proteins or as a single multidomain protein. The PTS catalyzes the uptake of carbohydrates and their conversion into their respective phosphoesters during transport. There are four successive phosphoryl transfers in the PTS. Initial autophosphorylation of EI, using PEP as a substrate, is followed by transfer of the phosphoryl group from EI to HPr. EIIA catalyzes the self-phosphoryl transfer from HPr after which the phosphoryl group is transferred to histidine or cysteine residues of EIIB. The sugar is transported through the membrane-bound EIIC and is phosphorylated by the appropriate sugar-specific EIIB.

## Interactions and regulation (reference wiring, genes placed by orthology)
Key: -> activation, -| inhibition, => induced expression, =| repressed expression, --- binding, -+- dissociation, ..> indirect effect, -/- lost interaction, ... state change.
RBRH_02201 [ptsI] -> RBRH_02202 [ptsH] (phosphorylation)
RBRH_02202 [ptsH] -> RBRH_02203 [manXa] (phosphorylation)
RBRH_02203 [manXa] is linked to D-Mannose 6-phosphate (relation type not given)
D-Mannose is linked to RBRH_02203 [manXa] (relation type not given)
Nitrogen is linked to RBRH_02140 [ptsN] (relation type not given)

## Genes
RBRH_02201: Phosphoenolpyruvate-protein phosphotransferase (EC 2.7.3.9) [K08483; EC 2.7.3.9]
RBRH_02202: Phosphocarrier protein HPr [K02784]
RBRH_02203: PTS SYSTEM, IIA COMPONENT (EC 2.7.1.69) [K02793; EC 2.7.1.191]
RBRH_02140: Nitrogen regulatory IIA protein (EC 2.7.1.69) [K02806; EC 2.7.1.-]

## Compounds on the reference map, across all species
Pyruvate; D-Glucose; Ascorbate; Phosphoenolpyruvate; Sucrose; D-Glucose 6-phosphate; D-Fructose; D-Galactose; N-Acetyl-D-glucosamine; D-Mannose; Cellobiose; Maltose; Lactose; D-Mannose 6-phosphate; D-Glucosamine; D-Glucosamine 6-phosphate; D-Fructose 1,6-bisphosphate; N-Acetyl-D-glucosamine 6-phosphate; Mannitol; D-Mannitol 1-phosphate; alpha,alpha'-Trehalose 6-phosphate; Nitrogen; D-Sorbitol; alpha,alpha-Trehalose; D-Fructose 1-phosphate; Sorbitol 6-phosphate; D-Galactose 6-phosphate; N-Acetyl-D-galactosamine; Salicin; Sorbose; Chitobiose; Galactitol; D-Glucoside; D-Galactosamine; N-Acetylmuramate; Sorbose 1-phosphate; Maltose 6'-phosphate; 2-Amino-2-deoxy-D-gluconate; 6-Phospho-beta-D-glucosyl-(1,4)-D-glucose; Lactose 6'-phosphate; Arbutin; Arbutin 6-phosphate; Salicin 6-phosphate; Galactitol 1-phosphate; N-Acetyl-D-galactosamine 6-phosphate; D-Galactosamine 6-phosphate; 2-O-(alpha-D-Mannosyl)-D-glycerate; L-Ascorbate 6-phosphate; Fructoselysine; Fructoselysine 6-phosphate; Sucrose 6-phosphate; N-Acetylmuramic acid 6-phosphate; 2-O-(6-Phospho-alpha-mannosyl)-D-glycerate; D-Glucosaminate-6-phosphate; Glucoselysine; Glucoselysine-6-phosphate; N,N'-Diacetylchitobiose 6'-phosphate

## Related pathways
Fructose and mannose metabolism
